A KEGG organism pathway
Organism: Brevundimonas mediterranea (Prokaryotes > Bacteria > Alphaproteobacteria > Brevundimonas)
Derived from the reference map by orthology, which does not show that the pathway is active here.

## Reaction sequence 1
(1) L-Leucine <=> 4-Methyl-2-oxopentanoate. L-Leucine + 2-Oxoglutarate <=> 4-Methyl-2-oxopentanoate + L-Glutamate (R01090, EC 2.6.1.42). Catalysed by branched-chain amino acid aminotransferase: GYM46_11770.
(2) 4-Methyl-2-oxopentanoate + Enzyme N6-(lipoyl)lysine => [Dihydrolipoyllysine-residue (2-methylpropanoyl)transferase] S-(3-methylbutanoyl)dihydrolipoyllysine. 4-Methyl-2-oxopentanoate + Thiamin diphosphate <=> 3-Methyl-1-hydroxybutyl-ThPP + CO2 (R07601, EC 1.2.4.4). Catalysed by 2-oxoisovalerate dehydrogenase E1 component subunit alpha: GYM46_07205; 2-oxoisovalerate dehydrogenase E1 component subunit beta: GYM46_07200. Then: 3-Methyl-1-hydroxybutyl-ThPP + Enzyme N6-(lipoyl)lysine <=> [Dihydrolipoyllysine-residue (2-methylpropanoyl)transferase] S-(3-methylbutanoyl)dihydrolipoyllysine + Thiamin diphosphate (R07602, EC 1.2.4.4). Catalysed by 2-oxoisovalerate dehydrogenase E1 component subunit alpha: GYM46_07205; 2-oxoisovalerate dehydrogenase E1 component subunit beta: GYM46_07200.
(3) [Dihydrolipoyllysine-residue (2-methylpropanoyl)transferase] S-(3-methylbutanoyl)dihydrolipoyllysine => 3-Methylbutanoyl-CoA + Enzyme N6-(dihydrolipoyl)lysine. 3-Methylbutanoyl-CoA + Enzyme N6-(dihydrolipoyl)lysine <=> CoA + [Dihydrolipoyllysine-residue (2-methylpropanoyl)transferase] S-(3-methylbutanoyl)dihydrolipoyllysine (R04097, EC 2.3.1.168). Catalysed by 2-oxoisovalerate dehydrogenase E2 component (dihydrolipoyl transacylase): GYM46_07195.
(4) Enzyme N6-(dihydrolipoyl)lysine => Enzyme N6-(lipoyl)lysine. Enzyme N6-(dihydrolipoyl)lysine + NAD+ <=> Enzyme N6-(lipoyl)lysine + NADH + H+ (R07618, EC 1.8.1.4). Catalysed by dihydrolipoyl dehydrogenase: lpdA (GYM46_02235), lpdA (GYM46_07185), lpdA (GYM46_07770), lpdA (GYM46_08810), lpdA (GYM46_16315).
(5) From the product of step 3: 3-Methylbutanoyl-CoA => 3-Methylcrotonyl-CoA. 3-Methylbutanoyl-CoA + FAD <=> 3-Methylcrotonyl-CoA + FADH2 (R04095, EC 1.3.8.4, 1.3.8.7). Catalysed by acyl-CoA dehydrogenase: GYM46_14505; isovaleryl-CoA dehydrogenase: GYM46_00845.
(6) 3-Methylcrotonyl-CoA => 3-Methylglutaconyl-CoA. ATP + 3-Methylcrotonyl-CoA + HCO3- <=> ADP + Orthophosphate + 3-Methylglutaconyl-CoA (R04138, EC 6.4.1.4). Catalysed by 3-methylcrotonyl-CoA carboxylase alpha subunit: GYM46_13130; 3-methylcrotonyl-CoA carboxylase beta subunit: GYM46_00205.
(7) 3-Methylglutaconyl-CoA <=> (S)-3-Hydroxy-3-methylglutaryl-CoA. (S)-3-Hydroxy-3-methylglutaryl-CoA <=> 3-Methylglutaconyl-CoA + H2O (R02085, EC 4.2.1.18). Catalysed by methylglutaconyl-CoA hydratase: GYM46_00200.
(8) (S)-3-Hydroxy-3-methylglutaryl-CoA => Acetoacetate. (S)-3-Hydroxy-3-methylglutaryl-CoA <=> Acetyl-CoA + Acetoacetate (R01360, EC 4.1.3.4). Catalysed by hydroxymethylglutaryl-CoA lyase: GYM46_07645.

## Reaction sequence 2
(1) Propanoyl-CoA => (S)-Methylmalonyl-CoA. ATP + Propanoyl-CoA + HCO3- <=> ADP + Orthophosphate + (S)-Methylmalonyl-CoA (R01859, EC 6.4.1.3). Catalysed by propionyl-CoA carboxylase alpha subunit: GYM46_03215; propionyl-CoA carboxylase beta subunit: GYM46_03225.
(2) (S)-Methylmalonyl-CoA <=> (R)-Methylmalonyl-CoA. (R)-Methylmalonyl-CoA <=> (S)-Methylmalonyl-CoA (R02765, EC 5.1.99.1). Catalysed by methylmalonyl-CoA/ethylmalonyl-CoA epimerase: mce (GYM46_03200).
(3) (R)-Methylmalonyl-CoA <=> Succinyl-CoA (R00833, EC 5.4.99.2). Catalysed by methylmalonyl-CoA mutase: scpA (GYM46_03205), GYM46_03210.

## Further reactions
  3-Methyl-2-oxobutanoic acid + Thiamin diphosphate => 2-Methyl-1-hydroxypropyl-ThPP. 3-Methyl-2-oxobutanoic acid + Thiamin diphosphate <=> 2-Methyl-1-hydroxypropyl-ThPP + CO2 (R07599, EC 1.2.4.4). Catalysed by 2-oxoisovalerate dehydrogenase E1 component subunit alpha: GYM46_07205; 2-oxoisovalerate dehydrogenase E1 component subunit beta: GYM46_07200.
  2-Methyl-1-hydroxypropyl-ThPP + Enzyme N6-(lipoyl)lysine <=> [Dihydrolipoyllysine-residue (2-methylpropanoyl)transferase] S-(2-methylpropanoyl)dihydrolipoyllysine + Thiamin diphosphate (R07600, EC 1.2.4.4). Catalysed by 2-oxoisovalerate dehydrogenase E1 component subunit alpha: GYM46_07205; 2-oxoisovalerate dehydrogenase E1 component subunit beta: GYM46_07200.
  (S)-3-Methyl-2-oxopentanoic acid + Thiamin diphosphate => 2-Methyl-1-hydroxybutyl-ThPP. (S)-3-Methyl-2-oxopentanoic acid + Thiamin diphosphate <=> 2-Methyl-1-hydroxybutyl-ThPP + CO2 (R07603, EC 1.2.4.4). Catalysed by 2-oxoisovalerate dehydrogenase E1 component subunit alpha: GYM46_07205; 2-oxoisovalerate dehydrogenase E1 component subunit beta: GYM46_07200.
  Enzyme N6-(lipoyl)lysine + 2-Methyl-1-hydroxybutyl-ThPP => [Dihydrolipoyllysine-residue (2-methylpropanoyl)transferase] S-(2-methylbutanoyl)dihydrolipoyllysine + Thiamin diphosphate. 2-Methyl-1-hydroxybutyl-ThPP + Enzyme N6-(lipoyl)lysine <=> [Dihydrolipoyllysine-residue (2-methylpropanoyl)transferase] S-(2-methylbutanoyl)dihydrolipoyllysine + Thiamin diphosphate (R07604, EC 1.2.4.4). Catalysed by 2-oxoisovalerate dehydrogenase E1 component subunit alpha: GYM46_07205; 2-oxoisovalerate dehydrogenase E1 component subunit beta: GYM46_07200.
  [Dihydrolipoyllysine-residue (2-methylpropanoyl)transferase] S-(2-methylbutanoyl)dihydrolipoyllysine => (S)-2-Methylbutanoyl-CoA + Enzyme N6-(dihydrolipoyl)lysine. (S)-2-Methylbutanoyl-CoA + Enzyme N6-(dihydrolipoyl)lysine <=> CoA + [Dihydrolipoyllysine-residue (2-methylpropanoyl)transferase] S-(2-methylbutanoyl)dihydrolipoyllysine (R03174, EC 2.3.1.168). Catalysed by 2-oxoisovalerate dehydrogenase E2 component (dihydrolipoyl transacylase): GYM46_07195.
  (S)-2-Methylbutanoyl-CoA => 2-Methylbut-2-enoyl-CoA. (S)-2-Methylbutanoyl-CoA + Acceptor <=> 2-Methylbut-2-enoyl-CoA + Reduced acceptor (R03172, EC 1.3.8.7). Catalysed by acyl-CoA dehydrogenase: GYM46_14505.
  2-Methylbut-2-enoyl-CoA => (2S,3S)-3-Hydroxy-2-methylbutanoyl-CoA. (2S,3S)-3-Hydroxy-2-methylbutanoyl-CoA <=> 2-Methylbut-2-enoyl-CoA + H2O (R04204, EC 4.2.1.17). Catalysed by 3-hydroxyacyl-CoA dehydrogenase / enoyl-CoA hydratase / 3-hydroxybutyryl-CoA epimerase: GYM46_09645.
  (2S,3S)-3-Hydroxy-2-methylbutanoyl-CoA <=> 2-Methylacetoacetyl-CoA. (2S,3S)-3-Hydroxy-2-methylbutanoyl-CoA + NAD+ <=> 2-Methylacetoacetyl-CoA + NADH + H+ (R04203, EC 1.1.1.35). Catalysed by 3-hydroxyacyl-CoA dehydrogenase / enoyl-CoA hydratase / 3-hydroxybutyryl-CoA epimerase: GYM46_09645.
  2-Methylacetoacetyl-CoA => Propanoyl-CoA + Acetyl-CoA. Propanoyl-CoA + Acetyl-CoA <=> CoA + 2-Methylacetoacetyl-CoA (R00927, EC 2.3.1.16). Catalysed by acetyl-CoA acyltransferase: GYM46_05695.
  Acetyl-CoA <=> Acetoacetyl-CoA. 2 Acetyl-CoA <=> CoA + Acetoacetyl-CoA (R00238, EC 2.3.1.16, 2.3.1.9). Catalysed by acetyl-CoA C-acetyltransferase: GYM46_05695, GYM46_07620, GYM46_09650, GYM46_10895.
  [Dihydrolipoyllysine-residue (2-methylpropanoyl)transferase] S-(2-methylpropanoyl)dihydrolipoyllysine => 2-Methylpropanoyl-CoA + Enzyme N6-(dihydrolipoyl)lysine. 2-Methylpropanoyl-CoA + Enzyme N6-(dihydrolipoyl)lysine <=> CoA + [Dihydrolipoyllysine-residue (2-methylpropanoyl)transferase] S-(2-methylpropanoyl)dihydrolipoyllysine (R02662, EC 2.3.1.168). Catalysed by 2-oxoisovalerate dehydrogenase E2 component (dihydrolipoyl transacylase): GYM46_07195.
  2-Methylpropanoyl-CoA => 2-Methylprop-2-enoyl-CoA. 2-Methylpropanoyl-CoA + Acceptor <=> 2-Methylprop-2-enoyl-CoA + Reduced acceptor (R02661, EC 1.3.8.7). Catalysed by acyl-CoA dehydrogenase: GYM46_14505.
  2-Methylprop-2-enoyl-CoA => (S)-3-Hydroxyisobutyryl-CoA. 2-Methylprop-2-enoyl-CoA + H2O <=> (S)-3-Hydroxyisobutyryl-CoA (R04224, EC 4.2.1.17). Catalysed by 3-hydroxyacyl-CoA dehydrogenase / enoyl-CoA hydratase / 3-hydroxybutyryl-CoA epimerase: GYM46_09645.
  (S)-3-Hydroxyisobutyrate <=> (S)-Methylmalonate semialdehyde. (S)-3-Hydroxyisobutyrate + NAD+ <=> (S)-Methylmalonate semialdehyde + NADH + H+ (R05066, EC 1.1.1.31). Catalysed by 3-hydroxyisobutyrate dehydrogenase: GYM46_15260, mmsB (GYM46_10885).
  3-Methylcrotonyl-CoA <=> 3-Hydroxyisovaleryl-CoA. 3-Hydroxyisovaleryl-CoA <=> 3-Methylcrotonyl-CoA + H2O (R04137, EC 4.2.1.17). Catalysed by 3-hydroxyacyl-CoA dehydrogenase / enoyl-CoA hydratase / 3-hydroxybutyryl-CoA epimerase: GYM46_09645.
  Acetoacetate <=> Acetoacetyl-CoA. Succinyl-CoA + Acetoacetate <=> Succinate + Acetoacetyl-CoA (R00410, EC 2.8.3.5). Catalysed by 3-oxoacid CoA-transferase subunit A: GYM46_02400; 3-oxoacid CoA-transferase subunit B: GYM46_02405.
  L-Valine <=> 3-Methyl-2-oxobutanoic acid. L-Valine + 2-Oxoglutarate <=> 3-Methyl-2-oxobutanoic acid + L-Glutamate (R01214, EC 2.6.1.42). Catalysed by branched-chain amino acid aminotransferase: GYM46_11770.
  2-Methyl-3-oxopropanoate => Propanoyl-CoA. 2-Methyl-3-oxopropanoate + CoA + NAD+ <=> Propanoyl-CoA + CO2 + NADH + H+ (R00922, EC 1.2.1.27). Catalysed by malonate-semialdehyde dehydrogenase (acetylating) / methylmalonate-semialdehyde dehydrogenase: GYM46_10860.
  L-Isoleucine <=> (S)-3-Methyl-2-oxopentanoic acid. L-Isoleucine + 2-Oxoglutarate <=> (S)-3-Methyl-2-oxopentanoic acid + L-Glutamate (R02199, EC 2.6.1.42). Catalysed by branched-chain amino acid aminotransferase: GYM46_11770.

The pathway described above: Valine, leucine and isoleucine degradation - Brevundimonas mediterranea
KEGG pathway bmed00280
Class: Metabolism > Amino acid metabolism

## Modules complete in this genome
  Leucine degradation, leucine => acetoacetate + acetyl-CoA (M00036)
  Propanoyl-CoA metabolism, propanoyl-CoA => succinyl-CoA (M00741)
